One subsystem of Gut microbiome atlas model msp_1178, a genome-scale metabolic model of unclassified Muribaculaceae (metagenomic species pangenome msp_1178): 5 reactions.
The model file names no subsystems; reactions are grouped by the subsystem or pathway that their identifiers have in BiGG, VMH, KEGG or MetaCyc, so a group may be only a fragment of its pathway.

1. 2-Dehydro-3-deoxy-D-octonate-8-phosphate, EC 2.5.1.55, 4.1.2.16
   H2O + Phosphoenolpyruvate + D-Arabinose5-phosphate -> Phosphate + H+ + 3-Deoxy-D-manno-octulosonate8-phosphate  (cytosol)

2. UDP-2,3-bis(3-hydroxytetradecanoyl)glucosamine diphosphatase, EC 3.6.1.-
   H2O + UDP-2,3-bis(3-hydroxytetradecanoyl)glucosamine -> UMP + Lipid X  (cytosol)

3. ATP:2,3,2',3'-tetrakis(3-hydroxytetradecanoyl)-D-glucosaminyl-beta-, EC 2.7.1.130
   ATP + Lipid A disaccharide -> ADP + Lipid IV(A)  (cytosol)

4. (R)-3-Hydroxytetradecanoly-[acyl-carrier-protein]:UDP-N-acetyl-, EC 2.3.1.129
   UDP-N-acetylglucosamine + HMA -> UDP-3-O-(beta-hydroxymyristoyl)-N-acetylglucosamine + ACP  (cytosol)

5. UDP-3-O-acetylglucosamine deacetylase, EC 3.5.1.-
   H2O + UDP-3-O-(beta-hydroxymyristoyl)-N-acetylglucosamine -> Acetate + UDP-3-O-(beta-hydroxymyristoyl)-D-glucosamine  (cytosol)

Subsystem: Lipopolysaccharide biosynthesis